DTDP-L-rhamnose biosynthesis in Rickettsia bellii RML369-C

Class: Carbohydrate biosynthesis. Proteins placed by automatic annotation (unreviewed entries).

Member: dTDP-4-dehydrorhamnose reductase (EC 1.1.1.133). Genes: RBE_0710 (Q1RIM3)
  dTDP-beta-L-rhamnose + NADP(+) = dTDP-4-dehydro-beta-L-rhamnose + NADPH + H(+) [RHEA:21796]
